Amino Acid Metabolism in Ornatilinea apprima P3M 1
Subsystem of EMBL GEMs Ornatilinea apprima P3M 1, a genome-scale metabolic model of Ornatilinea apprima P3M 1. It holds 8 reactions and 3 genes.
The model file names no subsystems; reactions are grouped by the subsystem or pathway that their identifiers have in BiGG, VMH, KEGG or MetaCyc, so a group may be only a fragment of its pathway.

reaction | equation | compartment | EC | gene rule | PMID
ALAD_L: L-alanine dehydrogenase | L-Alanine + H2O + NAD+ -> H+ + NADH + Ammonium + Pyruvate | cytosol | 1.4.1.1 | WP_075061543.1 | -
CITMS: Citramalate synthase | Acetyl-CoA + H2O + Pyruvate -> CoA + H+ + Citramalate | cytosol | - | WP_075064628.1 | -
CITCIa: Citramalate dehydratase | Citramalate <-> H2O + Citraconate | cytosol | - | - | -
CITCIb: 3-methylmalate hydratase | H2O + Citraconate <-> D-erythro-3-Methylmalate | cytosol | 4.2.1.35 | - | -
3MMD: 3-methylmalate dehydrogenase | NAD+ + D-erythro-3-Methylmalate -> H+ + NADH + 2-methyl-3-oxosuccinate | cytosol | 1.1.1 | - | -
MOSDC: 2-methyl-3-oxosuccinate decarboxylation | H+ + 2-methyl-3-oxosuccinate -> 2-Oxobutanoate + CO2 | cytosol | 4.1.1.3 | none (spontaneous) | -
PLPS: Pyridoxal-5-phosphate synthase | Glyceraldehyde 3-phosphate + L-Glutamine + Alpha-D-Ribose 5-phosphate -> L-Glutamate + H+ + 3 H2O + Phosphate + Pyridoxal 5'-phosphate | cytosol | - | - | -
PUTA3 | L-Glutamate 5-semialdehyde + H2O + NAD+ -> L-Glutamate + 2 H+ + NADH | cytosol | 1.2.1.88 | WP_075061782.1 | -

Genes: WP_075061543.1, WP_075064628.1, WP_075061782.1